One subsystem of EMBL GEMs Thiothrix flexilis DSM 14609, a genome-scale metabolic model of Thiothrix flexilis DSM 14609: 7 reactions and 7 genes.
The model file names no subsystems; reactions are grouped by the subsystem or pathway that their identifiers have in BiGG, VMH, KEGG or MetaCyc, so a group may be only a fragment of its pathway.

1. Glycerate kinase, EC 2.7.1.31
   ATP + (R)-Glycerate -> D-Glycerate 2-phosphate + ADP + H+  (cytosol)
   Genes: WP_020560728.1

2. Phosphoglycerate dehydrogenase, EC 1.1.1.95
   3-Phospho-D-glycerate + NAD+ -> 3-Phosphohydroxypyruvate + H+ + NADH  (cytosol)

3. Phosphoserine transaminase, EC 2.6.1.52
   3-Phosphohydroxypyruvate + L-Glutamate -> 2-Oxoglutarate + O-Phospho-L-serine  (cytosol)
   Genes: WP_020561164.1

4. Phosphoserine phosphatase (L-serine), EC 3.1.3.3
   H2O + O-Phospho-L-serine -> Phosphate + L-Serine  (cytosol)
   Genes: WP_020558099.1 or WP_020559913.1

5. Glycine hydroxymethyltransferase, reversible, EC 2.1.2.1
   L-Serine + 5,6,7,8-Tetrahydrofolate <-> Glycine + H2O + 5,10-Methylenetetrahydrofolate  (cytosol)
   Genes: WP_020560117.1

6. L-serine deaminase, EC 4.3.1.19
   L-Serine -> Ammonium + Pyruvate  (cytosol)
   Genes: WP_020557981.1 or WP_020558328.1

7. L-threonine dehydrogenase, EC 1.1.1.103
   NAD+ + L-Threonine -> L-2-Amino-3-oxobutanoate + H+ + NADH  (cytosol)

Subsystem: Glycine and Serine Metabolism